Monobactam biosynthesis - Acidithiobacillus ferrivorans
KEGG pathway afi00261
Organism: Acidithiobacillus ferrivorans (Prokaryotes > Bacteria > other Pseudomonadota > Acidithiobacillus)
Projected from a reference pathway through KEGG orthologs, so not all of it need apply to this organism.
Class: Metabolism > Biosynthesis of other secondary metabolites

Reactions
- L-Aspartate => 4-Phospho-L-aspartate. ATP + L-Aspartate <=> ADP + 4-Phospho-L-aspartate (R00480, EC 2.7.2.4). Catalysed by aspartate kinase: Acife_2635.
- Sulfate => Adenylyl sulfate. ATP + Sulfate <=> Diphosphate + Adenylyl sulfate (R00529, EC 2.7.7.4). Catalysed by sulfate adenylyltransferase subunit 1: Acife_2629; sulfate adenylyltransferase subunit 2: Acife_2628; sulfate adenylyltransferase: Acife_2287.
- Pyruvate + L-Aspartate 4-semialdehyde => (2S,4S)-4-Hydroxy-2,3,4,5-tetrahydrodipicolinate. L-Aspartate 4-semialdehyde + Pyruvate <=> (2S,4S)-4-Hydroxy-2,3,4,5-tetrahydrodipicolinate + H2O (R10147, EC 4.3.3.7). Catalysed by 4-hydroxy-tetrahydrodipicolinate synthase: Acife_2410.
- (2S,4S)-4-Hydroxy-2,3,4,5-tetrahydrodipicolinate => 2,3,4,5-Tetrahydrodipicolinate. 2,3,4,5-Tetrahydrodipicolinate + NAD+ + H2O <=> (2S,4S)-4-Hydroxy-2,3,4,5-tetrahydrodipicolinate + NADH + H+ (R04198, EC 1.17.1.8). Catalysed by 4-hydroxy-tetrahydrodipicolinate reductase: Acife_0594.
- (2S,4S)-4-Hydroxy-2,3,4,5-tetrahydrodipicolinate => 2,3,4,5-Tetrahydrodipicolinate. 2,3,4,5-Tetrahydrodipicolinate + NADP+ + H2O <=> (2S,4S)-4-Hydroxy-2,3,4,5-tetrahydrodipicolinate + NADPH + H+ (R04199, EC 1.17.1.8). Catalysed by 4-hydroxy-tetrahydrodipicolinate reductase: Acife_0594.

Other genes on the map
- Acife_2202: aspartate-semialdehyde dehydrogenase [K00133; EC 1.2.1.11]
